Iron-sulfur cluster biosynthesis in Aspergillus thermomutatus

Class: Cofactor biosynthesis. Proteins placed by automatic annotation (unreviewed entries).

Other members. Genes: ISU1 (CDV56_104942, A0A397GTF2)
